alpha-Linolenic acid metabolism in unclassified Clostridiales Family XIII. Incertae Sedis (metagenomic species pangenome msp_0737)
Subsystem of Gut microbiome atlas model msp_0737, a genome-scale metabolic model of unclassified Clostridiales Family XIII. Incertae Sedis (metagenomic species pangenome msp_0737). It holds 3 reactions.
The model file names no subsystems; reactions are grouped by the subsystem or pathway that their identifiers have in BiGG, VMH, KEGG or MetaCyc, so a group may be only a fragment of its pathway.

- H2O + trans-2-Enoyl-OPC8-CoA -> 3-Hydroxy-OPC8-CoA in the cytosol. rxn07679 (EC 4.2.1.17, 4.2.1.74), no gene assigned.
- H2O + trans-2-Enoyl-OPC6-CoA -> 3-Hydroxy-OPC6-CoA in the cytosol. rxn07683 (EC 4.2.1.17, 4.2.1.74), no gene assigned.
- H2O + trans-2-Enoyl-OPC4-CoA -> 3-Hydroxy-OPC4-CoA in the cytosol. rxn07687 (EC 4.2.1.17, 4.2.1.74), no gene assigned.